Organism: Homo sapiens
Evidence: text mining, prediction, high-throughput screens or automatic expansion of pathway diagrams; not curated as such by hand

Text-mined or predicted regulation:
- MLXIP (MLX-interacting protein) induces transcription of [this gene product] [ExTRI; PMID 20029046]
- TP53 (Cellular tumor antigen p53) induces transcription of [this gene product] [ExTRI; PMID 23584479]

Target: hsa-miR-223-3p
Identifier: MIMAT0000280